One subsystem of EMBL GEMs Streptococcus halotolerans HTS9, a genome-scale metabolic model of Streptococcus halotolerans HTS9: 8 reactions and 9 genes.
The model file names no subsystems; reactions are grouped by the subsystem or pathway that their identifiers have in BiGG, VMH, KEGG or MetaCyc, so a group may be only a fragment of its pathway.

reaction | equation | compartment | EC | gene rule | PMID
6-phosphogluconate dehydratase | 6-Phospho-D-gluconate => 2-Dehydro-3-deoxy-D-gluconate 6-phosphate + H2O | cytosol | 4.2.1.12 | WP_062711671.1 | -
2-dehydro-3-deoxy-phosphogluconate aldolase | 2-Dehydro-3-deoxy-D-gluconate 6-phosphate => Glyceraldehyde 3-phosphate + Pyruvate | cytosol | 4.1.2.55 | WP_062707376.1 or WP_062709990.1 | -
Transaldolase | Glyceraldehyde 3-phosphate + Sedoheptulose 7-phosphate <=> D-Erythrose 4-phosphate + D-Fructose 6-phosphate | cytosol | 2.2.1.2 | WP_062711112.1 or WP_062711844.1 | -
Transketolase | D-Erythrose 4-phosphate + D-Xylulose 5-phosphate <=> D-Fructose 6-phosphate + Glyceraldehyde 3-phosphate | cytosol | 2.2.1.1 | WP_062711846.1 | -
Transketolase | Alpha-D-Ribose 5-phosphate + D-Xylulose 5-phosphate <=> Glyceraldehyde 3-phosphate + Sedoheptulose 7-phosphate | cytosol | 2.2.1.1 | WP_062711846.1 | -
Glucose 6 phosphate isomerase | D-Glucose 6-phosphate <=> Beta D glucose 6 phosphate | cytosol | 5.3.1.9 | WP_062711132.1 | -
Ribose-5-phosphate isomerase | Alpha-D-Ribose 5-phosphate <=> D-Ribulose 5-phosphate | cytosol | 5.3.1.6 | WP_062709985.1 | -
Ribulose 5-phosphate 3-epimerase | D-Ribulose 5-phosphate <=> D-Xylulose 5-phosphate | cytosol | 5.1.3.1 | WP_062711479.1 | -

Genes: WP_062707376.1, WP_062709990.1, WP_062711671.1, WP_062711132.1, WP_062711479.1, WP_062709985.1, WP_062711112.1, WP_062711844.1, WP_062711846.1

Subsystem: Pentose phosphate pathway